Inositol phosphate metabolism in Ralstonia insidiosa FC1138
Subsystem of AGORA2 Ralstonia insidiosa FC1138, a genome-scale metabolic model of Ralstonia insidiosa FC1138, version 2.01. It holds 3 reactions and 1 gene.

1. Myo-Inositol 1-Phosphatase (MI1PP), EC 3.1.3.25
   Water + 1D-myo-inositol 1-phosphate(2-) → myo-inositol + hydrogenphosphate  (cytosol)
   Genes: ACS15_RS10575
   Rhea 27673; KEGG R01185; MetaNetX MNXR101570

2. Myo-Inositol 3-Phosphatase (MI3PP), EC 3.1.3.25
   Water + 1D-myo-inositol 3-phosphate(2-) → myo-inositol + hydrogenphosphate  (cytosol)
   Genes: ACS15_RS10575
   Rhea 30742; KEGG R01187; MetaNetX MNXR101574

3. Myo-Inositol 4-Phosphatase (MI4PP), EC 3.1.3.25
   Water + 1D-myo-inositol 4-phosphate(2-) → myo-inositol + hydrogenphosphate  (cytosol)
   Genes: ACS15_RS10575
   Rhea 30738; KEGG R01186; MetaNetX MNXR101579